A KEGG organism pathway
Organism: Aster yellows witches'-broom phytoplasma AYWB (Prokaryotes > Bacteria > Mycoplasmatota > Phytoplasma)
Projected from a reference pathway through KEGG orthologs, so not all of it need apply to this organism.

Genes
* trmU (AYWB_597): tRNA-uridine 2-sulfurtransferase [K00566; EC 2.8.1.13]
* thiI (AYWB_577): tRNA uracil 4-sulfurtransferase [K03151; EC 2.8.1.4]

This pathway is Sulfur relay system - Aster yellows witches'-broom phytoplasma AYWB.
KEGG pathway ayw04122
Class: Genetic Information Processing > Folding, sorting and degradation
